A KEGG organism pathway
Organism: Methanococcoides mangrovi FTZ1
Projected from a reference pathway through KEGG orthologs, so not all of it need apply to this organism.
Only part of this genome's gene assignments is listed here.

Reactions:
  Acetylene => Ethylene. Acetylene + Reduced ferredoxin + 2 H+ + ATP + H2O <=> Ethylene + Oxidized ferredoxin + ADP + Orthophosphate (R05496, EC 1.18.6.1). Catalysed by nitrogenase iron protein NifH: nifH (ACR3I3_10150).

The pathway described above: Chloroalkane and chloroalkene degradation - Methanococcoides mangrovi FTZ1
KEGG pathway mmap00625
Class: Metabolism > Xenobiotics biodegradation and metabolism
